# Protein biosynthesis > ribosome biogenesis > large ribosomal subunit (LSU) > LSU processome > 60S ribosomal subunit cytoplasmic maturation > regulatory GTPase (EFL1)

Organism: Physcomitrium patens
Source: MapMan bin assignment (MapMan store resource 542)

Genes assigned to this bin (1):
- pp3c17_21830v3.1

Identifier: 17.1.2.2.3.4
Parent bin: Protein biosynthesis > ribosome biogenesis > large ribosomal subunit (LSU) > LSU processome > 60S ribosomal subunit cytoplasmic maturation
